Organism: Saccharomyces cerevisiae S288C

Components:
1. MRPL28 (Large ribosomal subunit protein mL40, UniProt P36527)
2. ATP25 (ATPase synthesis protein 25, mitochondrial, UniProt Q03153)

Evidence: machine learning method evidence used in automatic assertion (ECO:0008004)

Complex: Predicted complex ATP25-MRPL28
Complex Portal accession: CPX-27703